orange1.1g027215m.g targets
Citrus sinensis, PlantRegMap

Method: promoter scan with the factor's binding motif, no further support

Genes with the motif in their promoter (189):
orange1.1g000110m.g orange1.1g000351m.g orange1.1g000772m.g orange1.1g000916m.g orange1.1g001720m.g orange1.1g001804m.g orange1.1g003009m.g orange1.1g003291m.g orange1.1g004113m.g orange1.1g004230m.g orange1.1g006640m.g orange1.1g007284m.g orange1.1g007386m.g orange1.1g007492m.g orange1.1g007826m.g orange1.1g008204m.g orange1.1g008520m.g orange1.1g008579m.g orange1.1g009181m.g orange1.1g009823m.g orange1.1g010205m.g orange1.1g010365m.g orange1.1g010380m.g orange1.1g010487m.g orange1.1g010834m.g
orange1.1g011176m.g orange1.1g011258m.g orange1.1g011456m.g orange1.1g012356m.g orange1.1g012444m.g orange1.1g012489m.g orange1.1g012629m.g orange1.1g012833m.g orange1.1g013421m.g orange1.1g013798m.g orange1.1g013909m.g orange1.1g015247m.g orange1.1g015514m.g orange1.1g016655m.g orange1.1g017233m.g orange1.1g017857m.g orange1.1g017887m.g orange1.1g017994m.g orange1.1g018351m.g orange1.1g018958m.g orange1.1g019163m.g orange1.1g019547m.g orange1.1g019684m.g orange1.1g019892m.g orange1.1g020229m.g
orange1.1g020327m.g orange1.1g020447m.g orange1.1g020448m.g orange1.1g020478m.g orange1.1g021156m.g orange1.1g021158m.g orange1.1g021944m.g orange1.1g022357m.g orange1.1g023429m.g orange1.1g024368m.g orange1.1g024457m.g orange1.1g025242m.g orange1.1g025511m.g orange1.1g025714m.g orange1.1g025802m.g orange1.1g026058m.g orange1.1g027006m.g orange1.1g028358m.g orange1.1g028669m.g orange1.1g028693m.g orange1.1g028712m.g orange1.1g028922m.g orange1.1g028987m.g orange1.1g029079m.g orange1.1g029574m.g
orange1.1g030666m.g orange1.1g030945m.g orange1.1g031528m.g orange1.1g031606m.g orange1.1g031887m.g orange1.1g032114m.g orange1.1g032301m.g orange1.1g032414m.g orange1.1g032415m.g orange1.1g032549m.g orange1.1g032859m.g orange1.1g032986m.g orange1.1g033388m.g orange1.1g033406m.g orange1.1g033511m.g orange1.1g033663m.g orange1.1g033701m.g orange1.1g033744m.g orange1.1g033873m.g orange1.1g034038m.g orange1.1g034175m.g orange1.1g034295m.g orange1.1g034356m.g orange1.1g034394m.g orange1.1g034470m.g
orange1.1g035290m.g orange1.1g035305m.g orange1.1g035373m.g orange1.1g035447m.g orange1.1g035919m.g orange1.1g036173m.g orange1.1g036197m.g orange1.1g036256m.g orange1.1g036279m.g orange1.1g036502m.g orange1.1g036817m.g orange1.1g036946m.g orange1.1g036947m.g orange1.1g037067m.g orange1.1g037088m.g orange1.1g037160m.g orange1.1g037224m.g orange1.1g037280m.g orange1.1g037732m.g orange1.1g037843m.g orange1.1g037871m.g orange1.1g038045m.g orange1.1g038282m.g orange1.1g038358m.g orange1.1g038369m.g
orange1.1g038460m.g orange1.1g038518m.g orange1.1g038572m.g orange1.1g038657m.g orange1.1g038806m.g orange1.1g038823m.g orange1.1g038866m.g orange1.1g038876m.g orange1.1g038990m.g orange1.1g039146m.g orange1.1g039297m.g orange1.1g039398m.g orange1.1g039421m.g orange1.1g039590m.g orange1.1g039631m.g orange1.1g039645m.g orange1.1g040125m.g orange1.1g040219m.g orange1.1g040445m.g orange1.1g040568m.g orange1.1g040863m.g orange1.1g041046m.g orange1.1g041375m.g orange1.1g041379m.g orange1.1g041398m.g
orange1.1g041465m.g orange1.1g041651m.g orange1.1g041666m.g orange1.1g041885m.g orange1.1g041904m.g orange1.1g042099m.g orange1.1g042239m.g orange1.1g042522m.g orange1.1g042828m.g orange1.1g043143m.g orange1.1g043255m.g orange1.1g043331m.g orange1.1g043859m.g orange1.1g044148m.g orange1.1g044187m.g orange1.1g044237m.g orange1.1g044278m.g orange1.1g044763m.g orange1.1g044991m.g orange1.1g045097m.g orange1.1g045199m.g orange1.1g045376m.g orange1.1g045547m.g orange1.1g045579m.g orange1.1g045611m.g
orange1.1g045651m.g orange1.1g045660m.g orange1.1g045666m.g orange1.1g046044m.g orange1.1g046228m.g orange1.1g046594m.g orange1.1g046708m.g orange1.1g046832m.g orange1.1g046862m.g orange1.1g047526m.g orange1.1g047699m.g orange1.1g048050m.g orange1.1g048059m.g orange1.1g048513m.g
